EMBL GEMs Dokdonia pacifica DSM 25597: Valine, leucine and isoleucine degradation
Organism: Dokdonia pacifica DSM 25597
4 reactions and 2 genes.
The model file names no subsystems; reactions are grouped by the subsystem or pathway that their identifiers have in BiGG, VMH, KEGG or MetaCyc, so a group may be only a fragment of its pathway.

1. 3-hydroxyacyl-CoA dehydratase (3-hydroxyisobutyryl-CoA) (mitochondria), EC 4.2.1.17
   H2O + 2-Methylprop-2-enoyl-CoA => (S)-3-Hydroxyisobutyryl-CoA  (cytosol)

2. 2 Methylprop 2 enoyl CoA  2 Methylbut 2 enoyl CoA, EC 4.2.1.17
   H2O + Trans-2-Methylbut-2-enoyl-CoA <=> (S)-3-Hydroxy-2-methylbutyryl-CoA  (cytosol)

3. 3 hydroxyacyl CoA dehydrogenase  2 Methylacetoacetyl CoA, EC 1.1.1.35
   NAD+ + (S)-3-Hydroxy-2-methylbutyryl-CoA <=> H+ + NADH + 2-Methyl-3-acetoacetyl-CoA  (cytosol)
   Genes: WP_089373956.1

4. 2-Methylacetyl-CoA thiolase, EC 2.3.1.9
   CoA + 2-Methyl-3-acetoacetyl-CoA => Acetyl-CoA + Propanoyl-CoA  (cytosol)
   Genes: WP_089373958.1

Genes: WP_089373956.1, WP_089373958.1